A KEGG organism pathway
Organism: Acinetobacter schindleri (Prokaryotes > Bacteria > other Gammaproteobacteria > Acinetobacter)
Genes are placed on KEGG's reference pathway by orthology. The organism may not use every step.
Only part of this genome's gene assignments is listed here.

Reaction sequence 1:
1) Pyruvate + Thiamin diphosphate => 2-(alpha-Hydroxyethyl)thiamine diphosphate. Pyruvate + Thiamin diphosphate <=> 2-(alpha-Hydroxyethyl)thiamine diphosphate + CO2 (R00014, EC 1.2.4.1). Catalysed by pyruvate dehydrogenase E1 component: aceE (AsACE_CH00139).
2) 2-(alpha-Hydroxyethyl)thiamine diphosphate + Enzyme N6-(lipoyl)lysine <=> [Dihydrolipoyllysine-residue acetyltransferase] S-acetyldihydrolipoyllysine + Thiamin diphosphate (R03270, EC 1.2.4.1). Catalysed by pyruvate dehydrogenase E1 component: aceE.
3) [Dihydrolipoyllysine-residue acetyltransferase] S-acetyldihydrolipoyllysine <=> Acetyl-CoA + Enzyme N6-(dihydrolipoyl)lysine. Acetyl-CoA + Enzyme N6-(dihydrolipoyl)lysine <=> CoA + [Dihydrolipoyllysine-residue acetyltransferase] S-acetyldihydrolipoyllysine (R02569, EC 2.3.1.12). Catalysed by pyruvate dehydrogenase E2 component (dihydrolipoyllysine-residue acetyltransferase): aceF (AsACE_CH00140), AsACE_p100040.
- Alternative to steps 1-3: Pyruvate => Acetyl-CoA. Pyruvate + CoA + NAD+ <=> Acetyl-CoA + CO2 + NADH + H+ (R00209, EC 1.2.1.104). Catalysed by pyruvate dehydrogenase E1 component: aceE; dihydrolipoyl dehydrogenase: AsACE_CH00822; pyruvate dehydrogenase E2 component (dihydrolipoyllysine-residue acetyltransferase): aceF, AsACE_p100040.
4) Enzyme N6-(dihydrolipoyl)lysine <=> Enzyme N6-(lipoyl)lysine. Enzyme N6-(dihydrolipoyl)lysine + NAD+ <=> Enzyme N6-(lipoyl)lysine + NADH + H+ (R07618, EC 1.8.1.4). Catalysed by dihydrolipoyl dehydrogenase: AsACE_CH00822.

Reaction sequence 2:
1) Acetyl-CoA <=> Acetyl phosphate. Acetyl-CoA + Orthophosphate <=> CoA + Acetyl phosphate (R00230, EC 2.3.1.8). Catalysed by phosphate acetyltransferase: pta (AsACE_CH00443).
2) Acetyl phosphate <=> Acetate. ATP + Acetate <=> ADP + Acetyl phosphate (R00315, EC 2.7.2.1). Catalysed by acetate kinase: ackA (AsACE_CH00444).

Reaction sequence 3:
1) Phosphoenolpyruvate + CO2 => Oxaloacetate. Orthophosphate + Oxaloacetate <=> H2O + Phosphoenolpyruvate + CO2 (R00345, EC 4.1.1.31). Catalysed by phosphoenolpyruvate carboxylase: ppc (AsACE_CH02837).
2) Oxaloacetate <=> (S)-Malate. (S)-Malate + NAD+ <=> Oxaloacetate + NADH + H+ (R00342, EC 1.1.1.37). Catalysed by malate dehydrogenase: mdh (AsACE_CH02435).

Further reactions:
- (S)-Malate <=> Pyruvate + CO2. (S)-Malate + NADP+ <=> Pyruvate + CO2 + NADPH + H+ (R00216, EC 1.1.1.40). Catalysed by malate dehydrogenase (oxaloacetate-decarboxylating)(NADP+): dme (AsACE_CH02002).
- Pyruvate <=> Phosphoenolpyruvate. ATP + Pyruvate + H2O <=> AMP + Phosphoenolpyruvate + Orthophosphate (R00199, EC 2.7.9.2). Catalysed by pyruvate, water dikinase: ppsA (AsACE_CH01649).
- Acetate <=> Acetyl adenylate. ATP + Acetate <=> Diphosphate + Acetyl adenylate (R00316, EC 6.2.1.1). Catalysed by acetyl-CoA synthetase: acsA (AsACE_CH00157).
- Acetyl adenylate <=> Acetyl-CoA. Acetyl adenylate + CoA <=> AMP + Acetyl-CoA (R00236, EC 6.2.1.1). Catalysed by acetyl-CoA synthetase: acsA.
- Acetyl-CoA => (S)-Malate. (S)-Malate + CoA <=> Acetyl-CoA + H2O + Glyoxylate (R00472, EC 2.3.3.9). Catalysed by malate synthase: glcB (AsACE_CH01699).
- (S)-Malate <=> Pyruvate. (S)-Malate + NAD+ <=> Pyruvate + CO2 + NADH + H+ (R00214, EC 1.1.1.38). Catalysed by malate dehydrogenase (oxaloacetate-decarboxylating): maeA (AsACE_CH01039).
- Acetyl-CoA => Malonyl-CoA. ATP + Acetyl-CoA + HCO3- <=> ADP + Orthophosphate + Malonyl-CoA (R00742, EC 6.4.1.2). Catalysed by acetyl-CoA carboxylase, biotin carboxylase subunit: accC (AsACE_CH01306); acetyl-CoA carboxylase carboxyl transferase subunit alpha: accA (AsACE_CH00580); acetyl-CoA carboxylase carboxyl transferase subunit beta: accD (AsACE_CH02292); acetyl-CoA carboxylase biotin carboxyl carrier protein: accB (AsACE_CH01307).
- Acetyl-CoA => alpha-Isopropylmalate. alpha-Isopropylmalate + CoA <=> Acetyl-CoA + 3-Methyl-2-oxobutanoic acid + H2O (R01213, EC 2.3.3.13). Catalysed by 2-isopropylmalate synthase: leuA (AsACE_CH00429).
- Pyruvate <=> (R)-Lactate. (R)-Lactate + Quinone <=> Pyruvate + Hydroquinone (R11591, EC 1.1.5.12). Catalysed by D-lactate dehydrogenase (quinone): dld (AsACE_CH00919).
- (R)-Lactate <=> Pyruvate. (R)-Lactate + NAD+ <=> Pyruvate + NADH + H+ (R00704, EC 1.1.1.28). Catalysed by D-lactate dehydrogenase (quinone): dld.
- Oxaloacetate <=> Phosphoenolpyruvate. GTP + Oxaloacetate <=> GDP + Phosphoenolpyruvate + CO2 (R00431, EC 4.1.1.32). Catalysed by phosphoenolpyruvate carboxykinase (GTP): pckC (AsACE_CH00846).
- Oxaloacetate <=> Phosphoenolpyruvate. ITP + Oxaloacetate <=> IDP + Phosphoenolpyruvate + CO2 (R00726, EC 4.1.1.32). Catalysed by phosphoenolpyruvate carboxykinase (GTP): pckC.
- (S)-Malate <=> Fumarate. (S)-Malate <=> Fumarate + H2O (R01082, EC 4.2.1.2). Catalysed by fumarate hydratase, class II: fumC (AsACE_CH01316).
- (S)-Malate <=> Oxaloacetate. (S)-Malate + FAD <=> Oxaloacetate + FADH2 (R01257, EC 1.1.5.4). Catalysed by malate dehydrogenase (quinone): mqo (AsACE_p100108).
- (S)-Lactate => Pyruvate. (S)-Lactate + 2 Ferricytochrome c <=> Pyruvate + 2 Ferrocytochrome c + 2 H+ (R00196, EC 1.1.2.3). Catalysed by L-lactate dehydrogenase (cytochrome): lldD (AsACE_CH00918).
- Ethanol <=> Acetaldehyde. Ethanol + NADP+ <=> Acetaldehyde + NADPH + H+ (R00746, EC 1.1.1.2). Catalysed by alcohol/geraniol dehydrogenase (NADP+): adhC (AsACE_CH02826).
- Acetaldehyde <=> Acetate. Acetaldehyde + NAD+ + H2O <=> Acetate + NADH + H+ (R00710, EC 1.2.1.3). Catalysed by aldehyde dehydrogenase (NAD+): AsACE_CH01698.
- Acetaldehyde <=> Acetate. Acetaldehyde + NADP+ + H2O <=> Acetate + NADPH + H+ (R00711, EC 1.2.1.-). Catalysed by aldehyde dehydrogenase: AsACE_CH02778, AsACE_p100012.
- Ethanol <=> Acetaldehyde. Ethanol + NAD+ <=> Acetaldehyde + NADH + H+ (R00754, EC 1.1.1.1). Catalysed by S-(hydroxymethyl)glutathione dehydrogenase / alcohol dehydrogenase: frmA-1 (AsACE_CH01515), frmA-2 (AsACE_p100121).
- (R)-S-Lactoylglutathione => (R)-Lactate. (R)-S-Lactoylglutathione + H2O <=> Glutathione + (R)-Lactate (R01736, EC 3.1.2.6). Catalysed by hydroxyacylglutathione hydrolase: AsACE_CH00315.
- (R)-Lactaldehyde <=> Methylglyoxal. (R)-Lactaldehyde + NAD+ <=> Methylglyoxal + NADH + H+ (R02527, EC 1.1.1.79). Catalysed by glyoxylate/hydroxypyruvate reductase: ghrA (AsACE_CH01441).
- (R)-S-Lactoylglutathione <=> Methylglyoxal. (R)-S-Lactoylglutathione <=> Glutathione + Methylglyoxal (R02530, EC 4.4.1.5). Catalysed by lactoylglutathione lyase: gloA (AsACE_CH01024).

Other genes on the map:
- ghrB (AsACE_CH01079): glyoxylate/hydroxypyruvate/2-ketogluconate reductase [K00090; EC 1.1.1.79, 1.1.1.81, 1.1.1.215]

The pathway described above: Pyruvate metabolism - Acinetobacter schindleri
KEGG pathway asj00620
Class: Metabolism > Carbohydrate metabolism

Modules complete in this genome:
- Phosphate acetyltransferase-acetate kinase pathway, acetyl-CoA => acetate (M00579)
- CAM (Crassulacean acid metabolism), dark (M00168)
- Pyruvate oxidation, pyruvate => acetyl-CoA (M00307)
